Entner-Doudoroff pathway in Saccharomonospora amisosensis

Class: Carbohydrate metabolism. Proteins placed by automatic annotation (unreviewed entries).

Member: phosphogluconate dehydratase (EC 4.2.1.12). Genes: edd (FHU38_001558, A0A7X5ZPY3)
  6-phospho-D-gluconate = 2-dehydro-3-deoxy-6-phospho-D-gluconate + H2O [RHEA:17277]
